A KEGG organism pathway
Organism: Couchioplanes caeruleus (Prokaryotes > Bacteria > Actinomycetota > Couchioplanes)
Derived from the reference map by orthology, which does not show that the pathway is active here.

## Reactions
  sn-Glycerol 3-phosphate => Glycerol. sn-Glycerol 3-phosphate + H2O <=> Glycerol + Orthophosphate (R00841, EC 3.1.3.21). Catalysed by glycerol-1-phosphatase: COUCH_13940.
  Glycerol => sn-Glycerol 3-phosphate. ATP + Glycerol <=> ADP + sn-Glycerol 3-phosphate (R00847, EC 2.7.1.30). Catalysed by glycerol kinase: glpK (COUCH_17555), glpK (COUCH_17570).
  Digalactosyl-diacylglycerol => 1,2-Diacyl-3-beta-D-galactosyl-sn-glycerol. Digalactosyl-diacylglycerol + H2O <=> 1,2-Diacyl-3-beta-D-galactosyl-sn-glycerol + D-Galactose (R04470, EC 3.2.1.22). Catalysed by alpha-galactosidase: COUCH_23315.
  Glycerone => Glycerone phosphate. Phosphoenolpyruvate + Glycerone <=> Pyruvate + Glycerone phosphate (R01012, EC 2.7.1.121). Catalysed by phosphoenolpyruvate---glycerone phosphotransferase subunit DhaK: dhaK (COUCH_26955), dhaK (COUCH_32970); phosphoenolpyruvate---glycerone phosphotransferase subunit DhaL: dhaL (COUCH_26960), dhaL (COUCH_32965).
  D-Glyceraldehyde <=> D-Glycerate. D-Glyceraldehyde + NAD+ + H2O <=> D-Glycerate + NADH + H+ (R01752, EC 1.2.1.3). Catalysed by aldehyde dehydrogenase (NAD+): COUCH_04470, COUCH_04980.
  D-Glycerate => 2-Phospho-D-glycerate. D-Glycerate + ATP <=> 2-Phospho-D-glycerate + ADP (R08572, EC 2.7.1.165). Catalysed by glycerate 2-kinase: COUCH_30295.
  Glycerol <=> D-Glyceraldehyde. Glycerol + NADP+ <=> D-Glyceraldehyde + NADPH + H+ (R01041, EC 1.1.1.2). Catalysed by alcohol dehydrogenase (NADP+): COUCH_22225.

This pathway is Glycerolipid metabolism - Couchioplanes caeruleus.
KEGG pathway ccaz00561
Class: Metabolism > Lipid metabolism
